EMBL GEMs Shimwellia blattae DSM 4481 NBRC 105725: Lipopolysaccharide Biosynthesis / Recycling
Organism: Shimwellia blattae DSM 4481 NBRC 105725
61 reactions and 51 genes.
The model file names no subsystems; reactions are grouped by the subsystem or pathway that their identifiers have in BiGG, VMH, KEGG or MetaCyc, so a group may be only a fragment of its pathway.

1. Enterobacterial common antigen transferase (flippase, cytoplasm to periplasm)
   Undecaprenyl-diphospho N-acetylglucosamine-N-acetylmannosaminuronate-N-acetamido-4,6-dideoxy-D-galactose [cytosol] → Undecaprenyl-diphospho N-acetylglucosamine-N-acetylmannosaminuronate-N-acetamido-4,6-dideoxy-D-galactose [periplasm]
   Genes: WP_002444168.1

2. Enterobacterial common antigen polymerase (periplasm)
   2 Undecaprenyl-diphospho N-acetylglucosamine-N-acetylmannosaminuronate-N-acetamido-4,6-dideoxy-D-galactose → (enterobacterial common antigen)x2 undecaprenyl-diphosphate + H+ + Undecaprenyl diphosphate  (periplasm)
   Genes: WP_002444170.1 and WP_014716245.1

3. Enterobacterial common antigen polymerase (periplasm)
   (enterobacterial common antigen)x2 undecaprenyl-diphosphate + Undecaprenyl-diphospho N-acetylglucosamine-N-acetylmannosaminuronate-N-acetamido-4,6-dideoxy-D-galactose → (enterobacterial common antigen)x3 undecaprenyl-diphosphate + H+ + Undecaprenyl diphosphate  (periplasm)
   Genes: WP_002444170.1 and WP_014716245.1

4. Enterobacterial common antigen polymerase (periplasm)
   (enterobacterial common antigen)x3 undecaprenyl-diphosphate + Undecaprenyl-diphospho N-acetylglucosamine-N-acetylmannosaminuronate-N-acetamido-4,6-dideoxy-D-galactose → (enterobacterial common antigen)x4 undecaprenyl-diphosphate + H+ + Undecaprenyl diphosphate  (periplasm)
   Genes: WP_002444170.1 and WP_014716245.1

5. Enterobacterial common antigen (x4) O-antigen ligase (periplasm)
   Core oligosaccharide lipid A + (enterobacterial common antigen)x4 undecaprenyl-diphosphate → (enterobacterial common antigen)x4 core oligosaccharide lipid A + H+ + Undecaprenyl diphosphate  (periplasm)
   Genes: WP_014716263.1

6. Enterobacterial common antigen (x4) core oligosaccharide lipid A transport via ABC system (periplasm to extracellular)
   ATP [cytosol] + H2O [cytosol] + (enterobacterial common antigen)x4 core oligosaccharide lipid A [periplasm] → ADP [cytosol] + H+ [cytosol] + Phosphate [cytosol] + (enterobacterial common antigen)x4 core oligosaccharide lipid A [extracellular space]
   Genes: WP_002441777.1 and WP_002441779.1 and WP_002442042.1 and WP_002442044.1 and WP_002442046.1

7. Lipid A core kinase (periplasm)
   Core oligosaccharide lipid A + Undecaprenyl diphosphate → Core oligosaccharide lipid A diphosphate + Undecaprenyl phosphate  (periplasm)
   Genes: WP_014715936.1

8. Core oligosaccharide lipid A diphosphate transport via ABC system (periplasm to extracellular)
   ATP [cytosol] + H2O [cytosol] + Core oligosaccharide lipid A diphosphate [periplasm] → ADP [cytosol] + H+ [cytosol] + Phosphate [cytosol] + Core oligosaccharide lipid A diphosphate [extracellular space]
   Genes: WP_002441777.1 and WP_002441779.1 and WP_002442042.1 and WP_002442044.1 and WP_002442046.1

9. Undecaprenyl phosphate transport (cytoplasm to periplasm)
   Undecaprenyl phosphate [periplasm] → Undecaprenyl phosphate [cytosol]

10. Undecaprenyl phosphate-L-Ara4FN transferase
   Undecaprenyl phosphate + Uridine 5''-diphospho-{beta}-4-deoxy-4-formamido-L-arabinose → Undecaprenyl phosphate-4-amino-4-formyl-L-arabinose + UDP  (cytosol)
   Genes: WP_002439924.1

11. Undecaprenyl phosphate-L-Ara4FN formylase
   H2O + Undecaprenyl phosphate-4-amino-4-formyl-L-arabinose → Formate + Undecaprenyl phosphate-4-amino-4-deoxy-L-arabinose  (cytosol)
   Genes: WP_002439926.1

12. Transport (cytoplasm to periplasm)
   Undecaprenyl phosphate-4-amino-4-deoxy-L-arabinose [cytosol] → Undecaprenyl phosphate-4-amino-4-deoxy-L-arabinose [periplasm]
   Genes: WP_002439928.1 and WP_002439929.1

13. 4-amino-4-deoxy-L-arabinotransferase (LPS lipid A modification, periplasmic face of membrane))
   Core oligosaccharide lipid A + Undecaprenyl phosphate-4-amino-4-deoxy-L-arabinose → 4-Amino-4-deoxy-L-arabinose modified core oligosaccharide lipid A + Undecaprenyl phosphate  (periplasm)
   Genes: WP_002439927.1

14. Arabinose modified core oligosaccharide lipid A transport via ABC system (periplasm to extracellular)
   ATP [cytosol] + H2O [cytosol] + 4-Amino-4-deoxy-L-arabinose modified core oligosaccharide lipid A [periplasm] → ADP [cytosol] + H+ [cytosol] + Phosphate [cytosol] + 4-Amino-4-deoxy-L-arabinose modified core oligosaccharide lipid A [extracellular space]
   Genes: WP_002441777.1 and WP_002441779.1 and WP_002442042.1 and WP_002442044.1 and WP_002442046.1

15. KDO(2)-lipid IV A transport via ABC system (periplasm to extracellular)
   ATP [cytosol] + H2O [cytosol] + KDO(2)-lipid IV(A) [periplasm] → ADP [cytosol] + H+ [cytosol] + Phosphate [cytosol] + KDO(2)-lipid IV(A) [extracellular space]
   Genes: WP_002441777.1 and WP_002441779.1 and WP_002442042.1 and WP_002442044.1 and WP_002442046.1

16. 3-deoxy -D-manno-octulosonic -acid 8-phosphate synthase, EC 2.5.1.55
   D-Arabinose 5-phosphate + H2O + Phosphoenolpyruvate → 3-Deoxy-D-manno-octulosonate 8-phosphate + Phosphate  (cytosol)
   Genes: WP_002441033.1

17. 3-deoxy-manno-octulosonate-8-phosphatase, EC 3.1.3.45
   H2O + 3-Deoxy-D-manno-octulosonate 8-phosphate → 3-Deoxy-D-manno-2-octulosonate + Phosphate  (cytosol)
   Genes: WP_002442040.1

18. 3-deoxy-manno-octulosonate cytidylyltransferase, EC 2.7.7.38
   CTP + 3-Deoxy-D-manno-2-octulosonate → CMP-3-deoxy-D-manno-octulosonate + Diphosphate  (cytosol)
   Genes: WP_002439561.1

19. 3-deoxy-D-manno-octulosonic acid transferase, EC 2.4.99.12
   CMP-3-deoxy-D-manno-octulosonate + 2,3,2'3'-Tetrakis(beta-hydroxymyristoyl)-D-glucosaminyl-1,6-beta-D-glucosamine 1,4'-bisphosphate → CMP + H+ + KDO-lipid IV(A)  (cytosol)
   Genes: WP_002442580.1

20. 3-deoxy-D-manno-octulosonic acid transferase, EC 2.4.99.13
   CMP-3-deoxy-D-manno-octulosonate + KDO-lipid IV(A) → CMP + H+ + KDO(2)-lipid IV(A)  (cytosol)
   Genes: WP_002442580.1

21. Endotoxin Synthesis (lauroyl transferase), EC 2.3.1.241
   Dodecanoyl-ACP (n-C12:0ACP) + KDO(2)-lipid IV(A) → Acyl carrier protein + KDO(2)-lipid IV(A) with laurate  (cytosol)
   Genes: WP_002440199.1

22. UDP-N-acetylglucosamine acyltransferase, EC 2.3.1.129
   (R)-3-Hydroxytetradecanoyl-[acyl-carrier protein] + UDP-N-acetyl-D-glucosamine ⇌ Acyl carrier protein + UDP-3-O-(3-hydroxytetradecanoyl)-N-acetylglucosamine  (cytosol)
   Genes: WP_002441089.1 or (WP_000103754.1 and WP_002441089.1)

23. UDP-3-O-acetylglucosamine deacetylase, EC 3.5.1.108
   H2O + UDP-3-O-(3-hydroxytetradecanoyl)-N-acetylglucosamine → Acetate + UDP-3-O-(3-hydroxytetradecanoyl)-D-glucosamine  (cytosol)
   Genes: WP_002464046.1

24. UDP-3-O-(3-hydroxymyristoyl)glucosamine acyltransferase, EC 2.3.1.191
   (R)-3-Hydroxytetradecanoyl-[acyl-carrier protein] + UDP-3-O-(3-hydroxytetradecanoyl)-D-glucosamine → Acyl carrier protein + H+ + UDP-2,3-bis(3-hydroxytetradecanoyl)glucosamine  (cytosol)
   Genes: WP_002441093.1

25. Lipid A disaccaride synthase, EC 2.4.1.182
   2,3-Bis(3-hydroxytetradecanoyl)-beta-D-glucosaminyl 1-phosphate + UDP-2,3-bis(3-hydroxytetradecanoyl)glucosamine → H+ + Lipid A Disaccharide + UDP  (cytosol)
   Genes: WP_002441087.1

26. Tetraacyldisaccharide 4'kinase, EC 2.7.1.130
   ATP + Lipid A Disaccharide → ADP + H+ + 2,3,2'3'-Tetrakis(beta-hydroxymyristoyl)-D-glucosaminyl-1,6-beta-D-glucosamine 1,4'-bisphosphate  (cytosol)
   Genes: WP_002439558.1

27. UDP-sugar hydrolase, EC 3.6.1.54
   H2O + UDP-2,3-bis(3-hydroxytetradecanoyl)glucosamine → 2 H+ + 2,3-Bis(3-hydroxytetradecanoyl)-beta-D-glucosaminyl 1-phosphate + UMP  (cytosol)
   Genes: WP_002438994.1 or WP_002439041.1

28. Endotoxin Synthesis (myristoyl transferase), EC 2.3.1.243
   KDO(2)-lipid IV(A) with laurate + Myristoyl-ACP (n-C14:0ACP) → Acyl carrier protein + KDO(2)-lipid (A)  (cytosol)
   Genes: WP_002440344.1

29. Heptosyltransferase I (LPS core synthesis), EC 2.4
   ADP-L-glycero-D-manno-heptose + KDO(2)-lipid (A) → ADP + H+ + Heptosyl-kdo2-lipidA  (cytosol)
   Genes: WP_002442601.1

30. Heptosyltransferase II (LPS core synthesis), EC 2
   ADP-L-glycero-D-manno-heptose + Heptosyl-kdo2-lipidA → ADP + H+ + Heptosyl-heptosyl-kdo2-lipidA  (cytosol)
   Genes: WP_002442603.1

31. LPS heptose kinase I (LPS core synthesis)
   ATP + Heptosyl-heptosyl-kdo2-lipidA → ADP + H+ + Phospho-heptosyl-heptosyl-kdo2-lipidA  (cytosol)
   Genes: WP_002442586.1

32. Heptosyltransferase III (LPS core synthesis)
   ADP-L-glycero-D-manno-heptose + Phospho-heptosyl-heptosyl-kdo2-lipidA → ADP + H+ + Heptosyl-phospho-heptosyl-heptosyl-kdo2-lipidA  (cytosol)
   Genes: WP_014716265.1

33. LPS heptose kinase II (LPS core synthesis)
   ATP + Heptosyl-phospho-heptosyl-heptosyl-kdo2-lipidA → ADP + H+ + Phospho-heptosyl-phospho-heptosyl-heptosyl-kdo2-lipidA  (cytosol)
   Genes: WP_002442593.1

34. 3-deoxy-D-manno-octulosonic acid transferase III (LPS core biosynthesis)
   CMP-3-deoxy-D-manno-octulosonate + Phospho-heptosyl-phospho-heptosyl-heptosyl-kdo2-lipidA → CMP + H+ + Kdo-phospho-heptosyl-phospho-heptosyl-heptosyl-kdo2-lipidA  (cytosol)
   Genes: WP_002442595.1

35. Rhamnosyltransferase I (LPS core biosynthesis)
   DTDP-L-rhamnose + Kdo-phospho-heptosyl-phospho-heptosyl-heptosyl-kdo2-lipidA → DTDP + H+ + Inner core oligosaccharide lipid A (E coli)  (cytosol)

36. Glucosyltransferase I (LPS core synthesis)
   Inner core oligosaccharide lipid A (E coli) + UDPglucose → Glucosyl-inner core oligosaccharide lipid A + H+ + UDP  (cytosol)
   Genes: WP_002442584.1

37. Galactosyltransferase I (LPS core synthesis)
   Glucosyl-inner core oligosaccharide lipid A + UDPglucose → Galactosyl-glucosyl-inner core oligosaccharide lipid A + H+ + UDP  (cytosol)

38. Glucosyltransferase II (LPS core synthesis)
   Galactosyl-glucosyl-inner core oligosaccharide lipid A + UDPglucose → Glucosyl-galactosyl-glucosyl-inner core oligosaccharide lipid A + H+ + UDP  (cytosol)
   Genes: WP_002442588.1

39. Glucosyltransferase III (LPS core synthesis)
   Glucosyl-galactosyl-glucosyl-inner core oligosaccharide lipid A + UDPglucose → Glucosyl-glucosyl-galactosyl-glucosyl-inner core oligosaccharide lipid A + H+ + UDP  (cytosol)

40. Heptosyltransferase IV (LPS core synthesis), EC 2.4.1.56
   ADP-L-glycero-D-manno-heptose + Glucosyl-glucosyl-galactosyl-glucosyl-inner core oligosaccharide lipid A → ADP + Core oligosaccharide lipid A + H+  (cytosol)

41. Core oligosaccharide lipid A transport via ABC system (periplasm)
   ATP [cytosol] + Core oligosaccharide lipid A [cytosol] + H2O [cytosol] → ADP [cytosol] + H+ [cytosol] + Phosphate [cytosol] + Core oligosaccharide lipid A [periplasm]
   Genes: WP_002439556.1

42. Core oligosaccharide lipid A transport via ABC system (periplasm to extracellular)
   ATP [cytosol] + H2O [cytosol] + Core oligosaccharide lipid A [periplasm] → ADP [cytosol] + H+ [cytosol] + Phosphate [cytosol] + Core oligosaccharide lipid A [extracellular space]
   Genes: WP_002441777.1 and WP_002441779.1 and WP_002442042.1 and WP_002442044.1 and WP_002442046.1

43. Core oligosaccharide lipid A:hexadecanoate transferase (n-C16:0) (extracellular membrane)
   Core oligosaccharide lipid A + H+ + Hexadecanoate (n-C16:0) → H2O + Hepta-acylated core oligosaccharide lipid A (E. coli)  (extracellular space)
   Genes: WP_002439145.1

44. Lipid A transport via ABC system (periplasm)
   ATP [cytosol] + H2O [cytosol] + KDO(2)-lipid (A) [cytosol] → ADP [cytosol] + H+ [cytosol] + Phosphate [cytosol] + KDO(2)-lipid (A) [periplasm]
   Genes: WP_002438953.1 or WP_002439556.1

45. Lipid A transport via ABC system (periplasm to extracellular)
   ATP [cytosol] + H2O [cytosol] + KDO(2)-lipid (A) [periplasm] → ADP [cytosol] + H+ [cytosol] + Phosphate [cytosol] + KDO(2)-lipid (A) [extracellular space]
   Genes: WP_002441777.1 and WP_002441779.1 and WP_002442042.1 and WP_002442044.1 and WP_002442046.1

46. Lipid A:hexadecanoate transferase (n-C16:0) (extracellular membrane)
   H+ + Hexadecanoate (n-C16:0) + KDO(2)-lipid (A) → H2O + Hepta-acylated KDO(2)-lipid (A)  (extracellular space)
   Genes: WP_002439145.1

47. Phosphoethanolamine transferase (c-C16:1)
   KDO(2)-lipid (A) + Phosphatidylethanolamine (dihexadec-9enoyl, n-C16:1) → 1,2-Diacyl-sn-glycerol (dihexadec-9-enoyl, n-C16:1) + Phosphoethanolamine KDO(2)-lipid (A)  (periplasm)
   Genes: WP_002440655.1

48. Phosphoethanolamine lipid A transport via ABC system (periplasm to extracellular)
   ATP [cytosol] + H2O [cytosol] + Phosphoethanolamine KDO(2)-lipid (A) [periplasm] → ADP [cytosol] + H+ [cytosol] + Phosphate [cytosol] + Phosphoethanolamine KDO(2)-lipid (A) [extracellular space]
   Genes: WP_002441777.1 and WP_002441779.1 and WP_002442042.1 and WP_002442044.1 and WP_002442046.1

49. Phosphoethanolamine transferase (c-C16:1)
   KDO(2)-lipid (A) + Phosphatidylethanolamine (dioctadec-11-enoyl, n-C18:1) → 1,2-Diacyl-sn-glycerol (dioctadec-11-enoyl, n-C18:1) + Phosphoethanolamine KDO(2)-lipid (A)  (periplasm)
   Genes: WP_002440655.1

50. Endotoxin Synthesis (palmitoleoyl ACP)
   Cis-hexadec-9-enoyl-[acyl-carrier protein] (n-C16:1) + KDO(2)-lipid IV(A) → Acyl carrier protein + KDO(2)-lipid IV(A) with palmitoleoyl  (cytosol)
   Genes: WP_002440294.1

51. Endotoxin Synthesis (myristoyl transferase)
   KDO(2)-lipid IV(A) with palmitoleoyl + Myristoyl-ACP (n-C14:0ACP) → Acyl carrier protein + Cold adapted KDO(2)-lipid (A)  (cytosol)
   Genes: WP_002440344.1

52. Lipid (cold) A transport via ABC system (periplasm)
   ATP [cytosol] + H2O [cytosol] + Cold adapted KDO(2)-lipid (A) [cytosol] → ADP [cytosol] + H+ [cytosol] + Phosphate [cytosol] + Cold adapted KDO(2)-lipid (A) [periplasm]
   Genes: WP_002439556.1

53. Cold lipid A transport via ABC system (periplasm to extracellular)
   ATP [cytosol] + H2O [cytosol] + Cold adapted KDO(2)-lipid (A) [periplasm] → ADP [cytosol] + H+ [cytosol] + Phosphate [cytosol] + Cold adapted KDO(2)-lipid (A) [extracellular space]
   Genes: WP_002441777.1 and WP_002441779.1 and WP_002442042.1 and WP_002442044.1 and WP_002442046.1

54. Sedoheptulose 7-phosphate isomerase, EC 5.3.1.28
   Sedoheptulose 7-phosphate → D-Glycero-D-manno-heptose 7-phosphate  (cytosol)
   Genes: WP_002440947.1 or WP_002441936.1 or WP_002444547.1

55. D-glycero-D-manno-heptose 7-phosphate kinase
   ATP + D-Glycero-D-manno-heptose 7-phosphate → ADP + D-Glycero-D-manno-heptose 1,7-bisphosphate + H+  (cytosol)
   Genes: WP_002443290.1 or WP_002443296.1

56. D-glycero-D-manno-heptose 1,7-bisphosphate phosphatase
   D-Glycero-D-manno-heptose 1,7-bisphosphate + H2O → D-Glycero-D-manno-heptose 1-phosphate + Phosphate  (cytosol)
   Genes: WP_002441049.1

57. D-glycero-D-manno-hepose 1-phosphate adenyltransferase, EC 2.7.7.70
   ATP + D-Glycero-D-manno-heptose 1-phosphate + H+ → ADP-D-glycero-D-manno-heptose + Diphosphate  (cytosol)
   Genes: WP_002443290.1 or WP_002443296.1

58. ADP-D-glycero-D-manno-heptose epimerase, EC 5.1.3.20
   ADP-D-glycero-D-manno-heptose → ADP-L-glycero-D-manno-heptose  (cytosol)
   Genes: WP_002442604.1

59. UDP-glucuronate C-4'' decarboxylase, EC 1.1.1.305
   NAD+ + UDP-D-glucuronate → CO2 + NADH + UDP-4-keto-pyranose  (cytosol)
   Genes: WP_002439925.1

60. UDP-4''-ketopentose:UDP-4-amino-4-deoxy-L-arabinose aminotransferase, EC 2.6.1.87
   L-Glutamate + UDP-4-keto-pyranose ⇌ 2-Oxoglutarate + Uridine 5''-diphospho-{beta}-4-deoxy-4-amino-L-arabinose  (cytosol)
   Genes: WP_002439923.1

61. UDP-L-Ara4N formyltransferase, EC 2.1.2.13
   10-Formyltetrahydrofolate + Uridine 5''-diphospho-{beta}-4-deoxy-4-amino-L-arabinose → H+ + 5,6,7,8-Tetrahydrofolate + Uridine 5''-diphospho-{beta}-4-deoxy-4-formamido-L-arabinose  (cytosol)
   Genes: WP_002439925.1